Pathway: Other glycan degradation - Dyella terrae
KEGG pathway dta00511
Organism: Dyella terrae (Prokaryotes > Bacteria > other Gammaproteobacteria > Dyella)
Projected from a reference pathway through KEGG orthologs, so not all of it need apply to this organism.
Class: Metabolism > Glycan biosynthesis and metabolism

## Genes
- DYST_02840: family 20 glycosylhydrolase [K12373; EC 3.2.1.52]
- DYST_00560: family 20 glycosylhydrolase [K12373; EC 3.2.1.52]
- DYST_03944: glycoside hydrolase family 2 protein [K01192; EC 3.2.1.25]
- DYST_00351: alpha-L-fucosidase [K01206; EC 3.2.1.51]
- DYST_00677: alpha-L-fucosidase [K01206; EC 3.2.1.51]
- DYST_00854: N(4)-(beta-N-acetylglucosaminyl)-L-asparaginase [K01444; EC 3.5.1.26]
- DYST_02658: glycosyl hydrolase [K01201; EC 3.2.1.45]
